EMBL GEMs Halomonas saccharevitans CGMCC 1 6493: Carbohydrates and related molecules
Organism: Halomonas saccharevitans CGMCC 1 6493
5 reactions and 2 genes.
The model file names no subsystems; reactions are grouped by the subsystem or pathway that their identifiers have in BiGG, VMH, KEGG or MetaCyc, so a group may be only a fragment of its pathway.

1. Aldehyde dehydrogenase  propanal  NAD (ALDD3)
   H2O + NAD+ + Propanal => 2 H+ + NADH + Propionate (n-C3:0)  (cytosol)
   Genes: WP_089847619.1

2. Aldehyde dehydrogenase  aminoacetaldehyde  NAD (ALDD31_1)
   H2O + NAD+ + Aminoacetaldehyde => Glycine + H+ + NADH  (cytosol)
   Genes: WP_089847619.1

3. Aldehyde dehydrogenase  hexanal  NAD (ALDD6), EC 1.2.1.3, 1.2.1.36, 1.2.1.48
   H2O + NAD+ + Hexanal => 2 H+ + Hexanoate (n-C6:0) + NADH  (cytosol)
   Genes: WP_089847619.1

4. Glyoxalate carboligase (GLXCBL), EC 4.1.1.47
   2 Glyoxylate + H+ => CO2 + 2 Hydroxy 3 oxopropanoate  (cytosol)

5. 2 hydroxy 3 oxopropionate reductase  NAD (HOXPRx), EC 1.1.1, 1.1.1.60
   (R)-Glycerate + NAD+ <=> H+ + NADH + 2 Hydroxy 3 oxopropanoate  (cytosol)
   Genes: WP_089846313.1

Genes: WP_089847619.1, WP_089846313.1